Organism: Pedobacter aquae. Proteins placed by automatic annotation (unreviewed entries).

Member: glucose-6-phosphate isomerase (EC 5.3.1.9). Genes: pgi (FYC62_16145, A0A5C0VM84)
  alpha-D-glucose 6-phosphate = beta-D-fructose 6-phosphate [RHEA:11816]
Member: triose-phosphate isomerase (EC 5.3.1.1). Genes: tpiA (FYC62_07960, A0A5C0VHP6)
  D-glyceraldehyde 3-phosphate = dihydroxyacetone phosphate [RHEA:18585]

Pathway: gluconeogenesis (carbohydrate biosynthesis) in Pedobacter aquae.
